(R)-mevalonate biosynthesis in Notiomystis cincta

Class: Metabolic intermediate biosynthesis. Proteins placed by automatic annotation (unreviewed entries).

Sub-pathway: (R)-mevalonate from acetyl-CoA
Step 2 of 3: hydroxymethylglutaryl-CoA synthase (EC 2.3.3.10). Genes: Hmgcs2 (NOTCIN_R11556, A0A7K6UWR7), Hmgcs1 (NOTCIN_R08160, A0A7K6VFQ3)
  acetoacetyl-CoA + acetyl-CoA + H2O = (3S)-3-hydroxy-3-methylglutaryl-CoA + CoA + H(+) [RHEA:10188]
Step 3 of 3: hydroxymethylglutaryl-CoA reductase (NADPH) (EC 1.1.1.34). Genes: Hmgcr (NOTCIN_R14260, A0A7K6USE3)
  (R)-mevalonate + 2 NADP(+) + CoA = (3S)-3-hydroxy-3-methylglutaryl-CoA + 2 NADPH + 2 H(+) [RHEA:15989]
